A KEGG organism pathway
Organism: Enterococcus mundtii (Prokaryotes > Bacteria > Bacilli > Enterococcus)
Projected from a reference pathway through KEGG orthologs, so not all of it need apply to this organism.

## Reaction sequence 1
1. Pyruvate + Thiamin diphosphate => 2-(alpha-Hydroxyethyl)thiamine diphosphate. Pyruvate + Thiamin diphosphate <=> 2-(alpha-Hydroxyethyl)thiamine diphosphate + CO2 (R00014, EC 1.2.4.1). Catalysed by pyruvate dehydrogenase E1 component subunit alpha: EMQU_1179; pyruvate dehydrogenase E1 component subunit beta: pdhB (EMQU_1180).
2. 2-(alpha-Hydroxyethyl)thiamine diphosphate + Enzyme N6-(lipoyl)lysine <=> [Dihydrolipoyllysine-residue acetyltransferase] S-acetyldihydrolipoyllysine + Thiamin diphosphate (R03270, EC 1.2.4.1). Catalysed by pyruvate dehydrogenase E1 component subunit alpha: EMQU_1179; pyruvate dehydrogenase E1 component subunit beta: pdhB.
3. [Dihydrolipoyllysine-residue acetyltransferase] S-acetyldihydrolipoyllysine => Acetyl-CoA + Enzyme N6-(dihydrolipoyl)lysine. Acetyl-CoA + Enzyme N6-(dihydrolipoyl)lysine <=> CoA + [Dihydrolipoyllysine-residue acetyltransferase] S-acetyldihydrolipoyllysine (R02569, EC 2.3.1.12). Catalysed by pyruvate dehydrogenase E2 component (dihydrolipoyllysine-residue acetyltransferase): EMQU_1181.
Alternative to steps 1-3: Pyruvate => Acetyl-CoA. Pyruvate + CoA + NAD+ <=> Acetyl-CoA + CO2 + NADH + H+ (R00209, EC 1.2.1.104). Catalysed by pyruvate dehydrogenase E1 component subunit alpha: EMQU_1179; pyruvate dehydrogenase E1 component subunit beta: pdhB; dihydrolipoyl dehydrogenase: EMQU_1182; pyruvate dehydrogenase E2 component (dihydrolipoyllysine-residue acetyltransferase): EMQU_1181. Alternatively: 2 Reduced ferredoxin + Acetyl-CoA + CO2 + 2 H+ <=> 2 Oxidized ferredoxin + Pyruvate + CoA (R01196, EC 1.2.7.1). Catalysed by pyruvate-ferredoxin/flavodoxin oxidoreductase: nifJ (EMQU_1629). Alternatively: Pyruvate + CoA + Oxidized flavodoxin <=> Acetyl-CoA + CO2 + Reduced flavodoxin (R10866, EC 1.2.8.1). Catalysed by pyruvate-ferredoxin/flavodoxin oxidoreductase: nifJ.
4. Enzyme N6-(dihydrolipoyl)lysine <=> Enzyme N6-(lipoyl)lysine. Enzyme N6-(dihydrolipoyl)lysine + NAD+ <=> Enzyme N6-(lipoyl)lysine + NADH + H+ (R07618, EC 1.8.1.4). Catalysed by dihydrolipoyl dehydrogenase: EMQU_1182.

## Further reactions
Dihydrolipoylprotein => Enzyme N6-(dihydrolipoyl)lysine. Dihydrolipoylprotein + Lipoyl-carrier protein E2 <=> Glycine cleavage system H + Enzyme N6-(dihydrolipoyl)lysine (R12432, EC 2.3.1.204). Catalysed by lipoyl-[GcvH]:protein N-lipoyltransferase: EMQU_2023.
Dihydrolipoylprotein <=> Lipoylprotein. Dihydrolipoylprotein + NAD+ <=> Lipoylprotein + NADH + H+ (R03815, EC 1.8.1.4). Catalysed by dihydrolipoyl dehydrogenase: EMQU_1182.
(R)-Lipoate => Lipoyl-AMP. ATP + (R)-Lipoate <=> Diphosphate + Lipoyl-AMP (R07770, EC 6.3.1.20). Catalysed by lipoate---protein ligase: lplA (EMQU_0750).
Octanoic acid => [Lipoyl-carrier protein E2]-N6-octanoyl-L-lysine. ATP + Octanoic acid + Lipoyl-carrier protein E2 <=> [Lipoyl-carrier protein E2]-N6-octanoyl-L-lysine + AMP + Diphosphate (R12429, EC 6.3.1.20). Catalysed by lipoate---protein ligase: lplA.
(R)-Lipoate => Lipoylprotein. ATP + (R)-Lipoate + Glycine cleavage system H <=> Lipoylprotein + AMP + Diphosphate (R12433, EC 6.3.1.20). Catalysed by lipoate---protein ligase: lplA.
Dihydrolipoate => Dihydrolipoyl-AMP. ATP + Dihydrolipoate <=> Dihydrolipoyl-AMP + Diphosphate (R12434). Catalysed by lipoate---protein ligase: lplA.
(R)-Lipoate => Enzyme N6-(lipoyl)lysine. ATP + (R)-Lipoate + Lipoyl-carrier protein E2 <=> Enzyme N6-(lipoyl)lysine + AMP + Diphosphate (R12449, EC 6.3.1.20). Catalysed by lipoate---protein ligase: lplA.

## Other genes on the map
EMQU_2317: gcvH family protein [K02437]

The pathway described above: Lipoic acid metabolism - Enterococcus mundtii
KEGG pathway emu00785
Class: Metabolism > Metabolism of cofactors and vitamins

## Modules complete in this genome
Pyruvate oxidation, pyruvate => acetyl-CoA (M00307)
